Organism: Bubo bubo. Proteins placed by automatic annotation (unreviewed entries).

Other members. Genes: ENSBOBG00000012336.1 (A0A8C0FMN9), ENSBOBG00000013300.1 (A0A8C0FS93)

Pathway: malonyl-CoA biosynthesis (lipid metabolism) in Bubo bubo.
